Tetrahydrobiopterin biosynthesis in Pomatorhinus ruficollis

Class: Cofactor biosynthesis. Proteins placed by automatic annotation (unreviewed entries).

Other members. Genes: Pts (PORRUF_R10672, A0A7L4JDD5)
